Adenosylcobalamin biosynthesis in Cyclobacterium amurskyense

Class: Cofactor biosynthesis. Proteins placed by automatic annotation (unreviewed entries).

Sub-pathway: adenosylcobalamin from cob(II)yrinate a,c-diamide
Step 2 of 7: corrinoid adenosyltransferase (EC 2.5.1.17). Genes: CA2015_0898 (A0A0H4P7C6)
  2 cob(II)alamin + reduced [electron-transfer flavoprotein] + 2 ATP = 2 adenosylcob(III)alamin + 2 triphosphate + oxidized [electron-transfer flavoprotein] + 3 H(+) [RHEA:28671]
  2 cob(II)yrinate a,c diamide + reduced [electron-transfer flavoprotein] + 2 ATP = 2 adenosylcob(III)yrinate a,c-diamide + 2 triphosphate + oxidized [electron-transfer flavoprotein] + 3 H(+) [RHEA:11528]
